# Cysteine and methionine metabolism - Halophilic archaeon
KEGG pathway hah00270
Organism: Halophilic archaeon (Prokaryotes > Archaea > Methanobacteriota > unclassified Halobacteriales)
The steps and any description are KEGG's general ones. This genome's genes are matched to them by orthology.
Class: Metabolism > Amino acid metabolism

## Methionine biosynthesis, aspartate => homoserine => methionine (module M00017, partly present)
(1) L-Aspartate => 4-Phospho-L-aspartate. ATP + L-Aspartate <=> ADP + 4-Phospho-L-aspartate (R00480, EC 2.7.2.4). Catalysed by aspartate kinase: Halar_3292.
(2) 4-Phospho-L-aspartate => L-Aspartate 4-semialdehyde. L-Aspartate 4-semialdehyde + Orthophosphate + NADP+ <=> 4-Phospho-L-aspartate + NADPH + H+ (R02291, EC 1.2.1.11). Catalysed by aspartate-semialdehyde dehydrogenase: Halar_1807.
(3) L-Aspartate 4-semialdehyde <=> L-Homoserine. L-Homoserine + NAD+ <=> L-Aspartate 4-semialdehyde + NADH + H+ (R01773, EC 1.1.1.3). Catalysed by homoserine dehydrogenase: Halar_0926. Alternatively: L-Homoserine + NADP+ <=> L-Aspartate 4-semialdehyde + NADPH + H+ (R01775, EC 1.1.1.3). Catalysed by homoserine dehydrogenase: Halar_0926.
(4) L-Homoserine <=> O-Succinyl-L-homoserine. Succinyl-CoA + L-Homoserine <=> CoA + O-Succinyl-L-homoserine (R01777, EC 2.3.1.46). Catalysed by homoserine O-acetyltransferase/O-succinyltransferase: Halar_1510.
(5) O-Succinyl-L-homoserine => L-Cystathionine. Reaction R03260. No gene is listed for this step.
(6) From the product of step 3: L-Homoserine => O-Phospho-L-homoserine. ATP + L-Homoserine <=> ADP + O-Phospho-L-homoserine (R01771, EC 2.7.1.39). Catalysed by homoserine kinase: Halar_2830.
(7) O-Phospho-L-homoserine => L-Cystathionine. Reaction R13363. No gene is listed for this step.
(8) L-Cystathionine => L-Homocysteine. Reaction R01286. No gene is listed for this step.
(9) L-Homocysteine => L-Methionine. 5-Methyltetrahydropteroyltri-L-glutamate + L-Homocysteine <=> Tetrahydropteroyltri-L-glutamate + L-Methionine (R04405, EC 2.1.1.14). Catalysed by 5-methyltetrahydropteroyltriglutamate--homocysteine methyltransferase: Halar_2165, Halar_2166.

## Methionine degradation (module M00035, partly present)
(1) L-Methionine => S-Adenosyl-L-methionine. Orthophosphate + Diphosphate + S-Adenosyl-L-methionine <=> ATP + L-Methionine + H2O (R00177, EC 2.5.1.6). Catalysed by S-adenosylmethionine synthetase: Halar_2504, Halar_3542.
(2) S-Adenosyl-L-methionine => S-Adenosyl-L-homocysteine. S-Adenosyl-L-methionine + DNA cytosine <=> S-Adenosyl-L-homocysteine + 5-Methylcytosine in DNA (R04858, EC 2.1.1.37). Catalysed by DNA (cytosine-5)-methyltransferase 1: Halar_0500, Halar_0513.
(3) S-Adenosyl-L-homocysteine => L-Homocysteine. S-Adenosyl-L-homocysteine + H2O <=> Adenosine + L-Homocysteine (R00192, EC 3.13.2.1). Catalysed by adenosylhomocysteinase: Halar_2995.
(4) L-Serine + L-Homocysteine => L-Cystathionine. Reaction R01290. No gene is listed for this step.

## Further reactions
  5'-Methylthioadenosine => S-Methyl-5-thio-D-ribose 1-phosphate. 5'-Methylthioadenosine + Orthophosphate <=> Adenine + S-Methyl-5-thio-D-ribose 1-phosphate (R01402, EC 2.4.2.28). Catalysed by 5'-methylthioadenosine phosphorylase: Halar_3201.
  L-Homocysteine => L-Cystathionine. O-Acetyl-L-serine + L-Homocysteine <=> L-Cystathionine + Acetate (R10305, EC 2.5.1.134). Catalysed by cystathionine beta-synthase (O-acetyl-L-serine): Halar_2309.
  L-Cystathionine <=> L-Cysteine. L-Cystathionine + H2O <=> L-Cysteine + Ammonia + 2-Oxobutanoate (R01001, EC 4.4.1.1). Catalysed by cystathionine gamma-lyase: Halar_3215.
  O-Acetyl-L-serine + Hydrogen sulfide => L-Cysteine. O-Acetyl-L-serine + Hydrogen sulfide <=> L-Cysteine + Acetate (R00897, EC 2.5.1.47). Catalysed by cysteine synthase: Halar_3546.
  Methanethiol => L-Methionine. O-Acetyl-L-homoserine + Methanethiol <=> L-Methionine + Acetate (R00651, EC 2.5.1.49). Catalysed by O-acetylhomoserine (thiol)-lyase: Halar_1509.
  5'-Methylthioadenosine => 5'-S-Methyl-5'-thioinosine. 5'-Methylthioadenosine + H2O <=> 5'-S-Methyl-5'-thioinosine + Ammonia (R09660, EC 3.5.4.31). Catalysed by 5-methylthioadenosine/S-adenosylhomocysteine deaminase: Halar_1965, Halar_2123, Halar_2962.
  S-Inosyl-L-homocysteine => S-Adenosyl-L-homocysteine. S-Adenosyl-L-homocysteine + H2O <=> S-Inosyl-L-homocysteine + Ammonia (R00193, EC 3.5.4.28). Catalysed by 5-methylthioadenosine/S-adenosylhomocysteine deaminase: Halar_1965, Halar_2123, Halar_2962.
  L-Homoserine => O-Acetyl-L-homoserine. Acetyl-CoA + L-Homoserine <=> CoA + O-Acetyl-L-homoserine (R01776, EC 2.3.1.31). Catalysed by homoserine O-acetyltransferase/O-succinyltransferase: Halar_1510.
  O-Acetyl-L-homoserine => L-Homocysteine. O-Acetyl-L-homoserine + Hydrogen sulfide <=> L-Homocysteine + Acetate (R01287, EC 2.5.1.49). Catalysed by O-acetylhomoserine (thiol)-lyase: Halar_1509.
  O-Acetyl-L-homoserine => L-Homocysteine. O-Acetyl-L-homoserine + Thiosulfate + Thioredoxin + H+ <=> L-Homocysteine + Sulfite + Thioredoxin disulfide + Acetate (R02026). Catalysed by O-acetylhomoserine (thiol)-lyase: Halar_1509.
  2-Oxobutanoate <=> (S)-2-Aminobutanoate. (S)-2-Aminobutanoate + 2-Oxoglutarate <=> 2-Oxobutanoate + L-Glutamate (R10991, EC 2.6.1.42). Catalysed by branched-chain amino acid aminotransferase: Halar_1315, Halar_2889.
  L-Cysteine <=> Pyruvate. L-Cysteine + H2O <=> Hydrogen sulfide + Pyruvate + Ammonia (R00782, EC 4.4.1.1). Catalysed by cystathionine gamma-lyase: Halar_3215.
  3-Sulfino-L-alanine => 3-Sulfinylpyruvate. 3-Sulfino-L-alanine + 2-Oxoglutarate <=> 3-Sulfinylpyruvate + L-Glutamate (R02619, EC 2.6.1.1). Catalysed by aspartate aminotransferase: Halar_0760, Halar_0984, Halar_1572.
  Mercaptopyruvate => Pyruvate. Mercaptopyruvate + Thioredoxin <=> Hydrogen sulfide + Pyruvate + Thioredoxin disulfide (R03105, EC 2.8.1.2). Catalysed by thiosulfate/3-mercaptopyruvate sulfurtransferase: Halar_2935, Halar_2936.
  L-Cysteine <=> Mercaptopyruvate. L-Cysteine + 2-Oxoglutarate <=> Mercaptopyruvate + Glutamate (R00896, EC 2.6.1.1). Catalysed by aspartate aminotransferase: Halar_0760, Halar_0984, Halar_1572.
  L-Cysteate <=> 3-Sulfopyruvate. L-Cysteate + 2-Oxoglutarate <=> 3-Sulfopyruvate + L-Glutamate (R02433, EC 2.6.1.1). Catalysed by aspartate aminotransferase: Halar_0760, Halar_0984, Halar_1572.
  L-Cystine => Thiocysteine. L-Cystine + H2O <=> Pyruvate + Ammonia + Thiocysteine (R02408, EC 4.4.1.1). Catalysed by cystathionine gamma-lyase: Halar_3215.
  3-Phosphonooxypyruvate <=> 3-Phospho-D-glycerate. 3-Phospho-D-glycerate + NAD+ <=> 3-Phosphonooxypyruvate + NADH + H+ (R01513, EC 1.1.1.95). Catalysed by D-3-phosphoglycerate dehydrogenase / 2-oxoglutarate reductase: Halar_0319, Halar_1186.
  O-Phospho-L-serine => L-Cysteine. O-Phospho-L-serine + Hydrogen sulfide <=> L-Cysteine + Orthophosphate (R07274, EC 2.5.1.47). Catalysed by cysteine synthase: Halar_3546.
  (2R)-3-Sulfolactate <=> 3-Sulfopyruvate. (2R)-3-Sulfolactate + NAD+ <=> 3-Sulfopyruvate + NADH + H+ (R07136, EC 1.1.1.37). Catalysed by malate dehydrogenase: Halar_2281.
